Tyrosine metabolism - Thermodesulfobacterium sp. TA1
KEGG pathway thet00350
Organism: Thermodesulfobacterium sp. TA1 (Prokaryotes > Bacteria > Thermodesulfobacteriota > Thermodesulfobacterium)
Projected from a reference pathway through KEGG orthologs, so not all of it need apply to this organism.
Class: Metabolism > Amino acid metabolism

[Reactions]
L-Tyrosine <=> 3-(4-Hydroxyphenyl)pyruvate. L-Tyrosine + 2-Oxoglutarate <=> 3-(4-Hydroxyphenyl)pyruvate + L-Glutamate (R00734, EC 2.6.1.1, 2.6.1.9). Catalysed by aspartate aminotransferase: F1847_03195; histidinol-phosphate aminotransferase: F1847_04755; aspartate aminotransferase: F1847_05715.
